A KEGG organism pathway
Organism: Natronocytophaga cellulosiphila ABcell3
Derived from the reference map by orthology, which does not show that the pathway is active here.
Only part of this genome's gene assignments is listed here.

[Genes]
  atpA (RCC89_04955): F-type H+/Na+-transporting ATPase subunit alpha [K02111; EC 7.1.2.2, 7.2.2.1]
  atpD (RCC89_00535): F-type H+/Na+-transporting ATPase subunit beta [K02112; EC 7.1.2.2, 7.2.2.1]
  atpC (RCC89_00540): F-type H+-transporting ATPase subunit epsilon [K02114]

Name of this pathway: Photosynthesis - Natronocytophaga cellulosiphila ABcell3
KEGG pathway ncel00195
Class: Metabolism > Energy metabolism
